EMBL GEMs Acetobacter ghanensis LMG 23848T: Murein Biosynthesis
Organism: Acetobacter ghanensis LMG 23848T
12 reactions and 7 genes.
The model file names no subsystems; reactions are grouped by the subsystem or pathway that their identifiers have in BiGG, VMH, KEGG or MetaCyc, so a group may be only a fragment of its pathway.

reaction | equation | compartment | EC | gene rule | PMID
MDDCP5pp: Murein D,D-carboxypeptidase (murein5p3p) (periplasm) | H2O + Two linked disacharide pentapeptide and tripeptide murein units (uncrosslinked, middle of chain) → D-Alanine + Two linked disacharide tetrapeptide and tripeptide murein units (uncrosslinked, middle of chain) | periplasm | 3.4.16.4 | WP_059023040.1 or WP_059023700.1 | -
MLDCP2Bpp: Murein L,D-carboxypeptidase (murein4p3p) (periplasm) | H2O + Two linked disacharide tetrapeptide and tripeptide murein units (uncrosslinked, middle of chain) → D-Alanine + Two linked disacharide tripeptide murein units (uncrosslinked, middle of chain) | periplasm | 3.4.17.13 | - | -
MPTG: Murein polymerizing transglycosylase | 2 Undecaprenyl-diphospho-N-acetylmuramoyl-(N-acetylglucosamine)-L-ala-D-glu-meso-2,6-diaminopimeloyl-D-ala-D-ala [cytosol] → 2 H+ [cytosol] + 2 Undecaprenyl diphosphate [cytosol] + Two linked disacharide pentapeptide murein units (uncrosslinked, middle of chain) [periplasm] | several | - | WP_059022867.1 or WP_059022965.1 or (WP_059022965.1 and WP_059024162.1) | -
MCTP1App: Murein crosslinking transpeptidase 1A:(A2pm->D-ala) (periplasm) | Two linked disacharide pentapeptide murein units (uncrosslinked, middle of chain) → D-Alanine + Two disacharide linked murein units, pentapeptide crosslinked tetrapeptide (A2pm->D-ala) (middle of chain) | periplasm | - | WP_059024273.1 or WP_059024599.1 | -
MDDCP1pp: Murein D,D-carboxypeptidase (murein5px4p) (periplasm) | H2O + Two disacharide linked murein units, pentapeptide crosslinked tetrapeptide (A2pm->D-ala) (middle of chain) → D-Alanine + Two disacharide linked murein units, tetrapeptide corsslinked tetrapeptide (A2pm->D-ala) (middle of chain) | periplasm | 3.4.16.4 | WP_059023040.1 or WP_059023700.1 | -
MCTP1Bpp: Murein crosslinking transpeptidase 1B:(A2pm->A2pm) (periplasm) | Two linked disacharide pentapeptide murein units (uncrosslinked, middle of chain) → D-Alanyl-D-alanine + Two disacharide linked murein units, pentapeptide corsslinked tripeptide (A2pm->A2pm) (middle of chain) | periplasm | - | WP_059024599.1 | -
MDDCP3pp: Murein D,D-carboxypeptidase (murein5p5p) (periplasm) | H2O + Two linked disacharide pentapeptide murein units (uncrosslinked, middle of chain) → D-Alanine + Two linked disacharide pentapeptide and tetrapeptide murein units (uncrosslinked, middle of chain) | periplasm | 3.4.16.4 | WP_059023040.1 or WP_059023700.1 | -
MDDCP4pp: Murein D,D-carboxypeptidase (murein5p4p) (periplasm) | H2O + Two linked disacharide pentapeptide and tetrapeptide murein units (uncrosslinked, middle of chain) → D-Alanine + Two linked disacharide tetrapeptide murein units (uncrosslinked, middle of chain) | periplasm | 3.4.16.4 | WP_059023040.1 or WP_059023700.1 | -
MLDCP1Bpp: Murein L,D-carboxypeptidase (murein4p4p) (periplasm) | H2O + Two linked disacharide tetrapeptide murein units (uncrosslinked, middle of chain) → D-Alanine + Two linked disacharide tetrapeptide and tripeptide murein units (uncrosslinked, middle of chain) | periplasm | 3.4.17.13 | - | -
MPTG2: Murein polymerizing transglycosylase 2 (three linked units) | Undecaprenyl-diphospho-N-acetylmuramoyl-(N-acetylglucosamine)-L-ala-D-glu-meso-2,6-diaminopimeloyl-D-ala-D-ala [cytosol] + Two linked disacharide pentapeptide murein units (uncrosslinked, middle of chain) [periplasm] → H+ [cytosol] + Undecaprenyl diphosphate [cytosol] + Three linked disacharide pentapeptide murein units (uncrosslinked, middle of chain) [periplasm] | several | - | WP_059022965.1 or (WP_059022965.1 and WP_059024162.1) | -
MCTP2App: Murein crosslinking transpeptidase 1A:(A2pm->D-ala) (periplasm) | Three linked disacharide pentapeptide murein units (uncrosslinked, middle of chain) → 2 D-Alanine + Three disacharide linked murein units (pentapeptide crosslinked tetrapeptide (A2pm->D-ala) tetrapeptide corsslinked tetrapeptide (A2pm->D-ala)) (middle of chain) | periplasm | - | WP_059024273.1 or WP_059024599.1 | -
MDDCP2pp: Murein D,D-carboxypeptidase (murein5px4px4p) (periplasm) | H2O + Three disacharide linked murein units (pentapeptide crosslinked tetrapeptide (A2pm->D-ala) tetrapeptide corsslinked tetrapeptide (A2pm->D-ala)) (middle of chain) → D-Alanine + Three disacharide linked murein units (tetrapeptide crosslinked tetrapeptide (A2pm->D-ala) & tetrapeptide corsslinked tetrapeptide (A2pm->D-ala)) (middle of chain) | periplasm | 3.4.16.4 | WP_059023040.1 or WP_059023700.1 | -